(3E)-4,8-dimethylnona-1,3,7-triene biosynthesis I

Organism: Catharanthus roseus
Source: CroseusCyc enzyme list, placed on PMN pathways by enzyme name (computationally predicted pathway/genome database)

Reaction steps:
1. (2E,6E)-farnesyl diphosphate + H2O => (3S,6E)-nerolidol + diphosphate (EC 4.2.3.48; RXN-8616)
   enzyme: (3S)-nerolidol synthase, encoded by CRO_131521
2. H+ + (3S,6E)-nerolidol + NADPH + dioxygen => (3E)-4,8-dimethylnona-1,3,7-triene + but-1-en-3-one + NADP+ + 2 H2O (EC 1.14.13; RXN-11911)
   no enzyme is linked to this step in the database
3. (2E,6E)-farnesyl diphosphate + H2O => (3R,6E)-nerolidol + diphosphate (EC 4.2.3.49; RXN-11575)
   no enzyme is linked to this step in the database
4. H+ + (3R,6E)-nerolidol + NADPH + dioxygen => (3E)-4,8-dimethylnona-1,3,7-triene + but-1-en-3-one + NADP+ + 2 H2O (EC 1.14.13; RXN-8619)
   no enzyme is linked to this step in the database

Genes (1): CRO_131521

Identifier: PWY-5434
Synonyms: nerolidol biosynthesis; 4,8-dimethyl-1,3(E),7-nonatriene biosynthesis; DMNT biosynthesis
Pathway class: (3E)-4,8-dimethylnona-1,3,7-triene biosynthesis
Linked pathways: (2E,6E)-farnesyl diphosphate -> trans, trans-farnesyl diphosphate biosynthesis
Evidence in the reference record: experimental
References: PMID 12481088, 10805454, 16580034, 10482672, 11607499, 15796607

Summary (from the reference record of this pathway):
General Background The two acyclic homoterpenes (3E)-4,8-dimethylnona-1,3,7-triene (DMNT) and 4,8,12-trimethyl-1,3,7,11-tridecatetraene (TMTT) are widespread constituents of flower fragrances. These homoterpenes are released from the foliage of many plant species following herbivore damage. These compounds are part of the arsenal used in plant tritrophic 'indirect defense', which uses the volatile compounds to attract predators of the herbivores and help them locate their prey so that they do less damage to the host plants [PMID 10517823, 16723271]. It has been suggested that DMNT might be stored as a β-glucoside of its sesquiterpenoid precursor (3S,6E)-nerolidol and is cleaved by a β-glucosidase contained in the regurgitant of the feeding insect. DMNT would then be generated by an oxidative degradation as exemplified in this pathway. Synthesis of sesquiterpenes occurs in the cytosol, however, several studies have shown that the isoprene units of DMNT originate both from the cytosolic mevalonate pathway I and the plastidic methylerythritol phosphate pathway [PMID 15796607, 16580034]. About This Pathway The FPP isoprenoid precursor to this pathway is first acted on by a terpene synthase to form nerolidol. Two different enantiomers may be formed. Different plant species have been observed to contain one or both of these enantiomers (see refs in ) and plant enzymes that produce both the R-enantiomer [PMID 12481088] and the S-enantiomer [PMID 10805454, 10482672] have been experimentally identified. The next step in the pathway is an oxidative degradation. This was long hypothesized to occur through the activity of a cytochrome p450 monooxygenase, but experimental proof was lacking until an Arabidopsis p450 enzyme, CYP82G1, was discovered that can catalyze the formation of DMNT from (3S,6E)-nerolidol when expressed in yeast [PMID 21088219]. CYP82G1 is unlikely to perform this function in planta because Arabidopsis thaliana col does not appear to have a nerolidol synthase. However, several potential orthologs of this enzyme in DMNT-producing species may be good candidates to test for DMNT synthase activty. For example, poplar produces DMNT [PMID 14756770] and has a member of the CYP82 family of enzymes, CYP82L2 with 53% amino acid identity to CYP82G1[PMID 21088219]. Although CYP82G1 acted on the (3S,6E)-nerolidol and a number of other plant species, such as Phaseolus lunatus (lima bean), exclusively act on the S-enantiomer, a broad survey of plants revealed that there are examples of species where both enantiomers can be used. And a direct test revealed that the R-enantiomer can be taken up and used by maize to produce DMNT [PMID 12481088]. Although there is now firm evidence that a cytochrome p450 enzyme can catalyze the formation of DMNT the exact mechanism of enzyme action is still being investigated. For instance, it is possible that CYP82G1 may promote the direct transformation of (3S,6E)-nerolidol to DMNT with the concomittant release of but-1-en-3-one as depicted in this pathway diagram. However, this reaction is labeled a "hypothetical" because this has not been experimentally verified. Interestingly, the formation of but-1-en-3-one has not been detected in reactions using an analogous compound TMTT when CYP82G1 is expressed in yeast (see TMTT biosynthesis)[PMID 21088219]. The authors state that but-1-en-3-one may not be detected because of its high chemical reactivity. However, it is also possible that a two-step conversion may occur that includes the formation of intermediate C-13 compound (E)-geranylacetone. This compound has been detected to exist in numerous plant species such as apple and Eucalyptus falcata [PMID 20860027, 20658674]. Several researchers have examined this (3S,6E)-nerolidol to DMNT chemical conversion in different plants ( and see refs in [PMID 21088219]), but further work will be required to clarify the exact manner in which the final step of this pathway is executed.
